One subsystem of EMBL GEMs Paenibacillus antarcticus CECT 5836, a genome-scale metabolic model of Paenibacillus antarcticus CECT 5836: 34 reactions and 29 genes.
The model file names no subsystems; reactions are grouped by the subsystem or pathway that their identifiers have in BiGG, VMH, KEGG or MetaCyc, so a group may be only a fragment of its pathway.

reaction | equation | compartment | EC | gene rule | PMID
4 aminobutyrate reversible transport in via proton symport | 4-Aminobutanoate [extracellular space] + H+ [extracellular space] ⇌ 4-Aminobutanoate [cytosol] + H+ [cytosol] | several | - | - | -
Acetaldehyde reversible transport | Acetaldehyde [extracellular space] ⇌ Acetaldehyde [cytosol] | several | - | none (spontaneous) | -
L alanine reversible transport via proton symport | L-Alanine [extracellular space] + H+ [extracellular space] ⇌ L-Alanine [cytosol] + H+ [cytosol] | several | - | WP_068647113.1 | -
L arganine reversible transport via proton symport | L-Arginine [extracellular space] + H+ [extracellular space] → L-Arginine [cytosol] + H+ [cytosol] | several | - | WP_068652679.1 | -
Benzoate transport (diffusion) | Benzoate [extracellular space] ⇌ Benzoate [cytosol] | several | - | none (spontaneous) | -
Lysine/Cadaverine antiporter | 1,5-Diaminopentane [cytosol] + H+ [extracellular space] + L-Lysine [extracellular space] → H+ [cytosol] + L-Lysine [cytosol] + 1,5-Diaminopentane [extracellular space] | several | - | - | -
Choline transport via proton symport | Choline [extracellular space] + H+ [extracellular space] ⇌ Choline [cytosol] + H+ [cytosol] | several | - | - | -
CO2 transporter via diffusion | CO2 [extracellular space] ⇌ CO2 [cytosol] | several | - | none (spontaneous) | -
Deoxycytidine transport in via proton symport | Deoxycytidine [extracellular space] + H+ [extracellular space] → Deoxycytidine [cytosol] + H+ [cytosol] | several | - | WP_068647888.1 or WP_068647931.1 | -
Deoxyribose transport via ABC system | ATP [cytosol] + H2O [cytosol] + Deoxyribose [extracellular space] → ADP [cytosol] + H+ [cytosol] + Phosphate [cytosol] + Deoxyribose [cytosol] | several | - | WP_068652710.1 and WP_068652711.1 and WP_068652712.1 and WP_068652713.1 | -
Ethanolamine transport via diffusion  extracellular | Ethanolamine [extracellular space] ⇌ Ethanolamine [cytosol] | several | - | - | -
D-glucose transport in via proton symport | D-Glucose [extracellular space] + H+ [extracellular space] → D-Glucose [cytosol] + H+ [cytosol] | several | - | WP_068649860.1 | -
Glycolate transport via proton symport, reversible | Glycolate [extracellular space] + H+ [extracellular space] ⇌ Glycolate [cytosol] + H+ [cytosol] | several | - | - | -
Glycine reversible transport via proton symport | Glycine [extracellular space] + H+ [extracellular space] ⇌ Glycine [cytosol] + H+ [cytosol] | several | - | WP_068651461.1 | -
Guanine reversible transport via proton symport | Guanine [extracellular space] + H+ [extracellular space] → Guanine [cytosol] + H+ [cytosol] | several | - | WP_068652372.1 | -
H2O transport via diffusion | H2O [extracellular space] ⇌ H2O [cytosol] | several | - | none (spontaneous) | -
H2St | Hydrogen sulfide [extracellular space] ⇌ Hydrogen sulfide [cytosol] | several | - | none (spontaneous) | -
Hypoxanthine reversible transport via proton symport | H+ [extracellular space] + Hypoxanthine [extracellular space] → H+ [cytosol] + Hypoxanthine [cytosol] | several | - | WP_068652372.1 | -
Potassium reversible transport  via proton symport | H+ [extracellular space] + Potassium [extracellular space] → H+ [cytosol] + Potassium [cytosol] | several | - | WP_068646295.1 or (WP_068646295.1 and WP_068646334.1) | -
Lactose transport via proton symport | H+ [extracellular space] + Lactose [extracellular space] ⇌ H+ [cytosol] + Lactose [cytosol] | several | - | WP_068648196.1 | -
L lactate reversible transport via proton symport | H+ [extracellular space] + L-Lactate [extracellular space] ⇌ H+ [cytosol] + L-Lactate [cytosol] | several | - | WP_068647826.1 | -
L lysine reversible transport via proton symport | H+ [extracellular space] + L-Lysine [extracellular space] → H+ [cytosol] + L-Lysine [cytosol] | several | - | WP_068650195.1 | -
Maltotetraose transport via ABC system | ATP [cytosol] + H2O [cytosol] + Maltotetraose [extracellular space] → ADP [cytosol] + H+ [cytosol] + Maltotetraose [cytosol] + Phosphate [cytosol] | several | 3.6.3 | WP_068648144.1 and WP_068649250.1 and WP_068649876.1 | -
D mannose transport in via proton symport | H+ [extracellular space] + D-Mannose [extracellular space] → H+ [cytosol] + D-Mannose [cytosol] | several | - | WP_068649860.1 | -
Melibiose transport in via symport | H+ [extracellular space] + Melibiose [extracellular space] → H+ [cytosol] + Melibiose [cytosol] | several | - | WP_068650759.1 | -
Sodium proton antiporter  HNA is 11 | Sodium [cytosol] + H+ [extracellular space] → H+ [cytosol] + Sodium [extracellular space] | several | - | WP_068649820.1 or WP_068651545.1 or WP_068653237.1 or WP_084402740.1 | -
Ammonia reversible transport | Ammonium [extracellular space] ⇌ Ammonium [cytosol] | several | - | WP_068651311.1 (can also be spontaneous) | -
NO transport (diffusion) | Nitric oxide [extracellular space] ⇌ Nitric oxide [cytosol] | several | - | - | -
O2 transport  diffusion | O2 [extracellular space] ⇌ O2 [cytosol] | several | - | none (spontaneous) | -
Phosphate reversible transport via symport | H+ [extracellular space] + Phosphate [extracellular space] ⇌ H+ [cytosol] + Phosphate [cytosol] | several | - | WP_068650845.1 | -
L proline reversible transport via proton symport | H+ [extracellular space] + L-Proline [extracellular space] ⇌ H+ [cytosol] + L-Proline [cytosol] | several | - | WP_068652809.1 | -
Spermidine transport out via proton antiport | Spermidine [cytosol] + H+ [extracellular space] → H+ [cytosol] + Spermidine [extracellular space] | several | - | WP_068652743.1 | -
Urea transport via facilitate diffusion | Urea [extracellular space] ⇌ Urea [cytosol] | several | - | WP_068646669.1 | -
Uridine transport in via proton symport | H+ [extracellular space] + Uridine [extracellular space] → H+ [cytosol] + Uridine [cytosol] | several | - | WP_068647888.1 or WP_068647931.1 | -

Subsystem: Transport, extracellular